Organism: Rhizophagus clarus. Proteins placed by automatic annotation (unreviewed entries).

Sub-pathway: L-alpha-aminoadipate from 2-oxoglutarate
Step 1 of 5: homocitrate synthase (EC 2.3.3.14). Genes: RclHR1_00090013 (A0A2Z6SPH2)
  acetyl-CoA + 2-oxoglutarate + H2O = (2R)-homocitrate + CoA + H(+) [RHEA:12929]
Step 3 of 5: homoaconitate hydratase (EC 4.2.1.36). Genes: RclHR1_09170008 (A0A2Z6SGY8)
  (2R,3S)-homoisocitrate = cis-homoaconitate + H2O [RHEA:15485]

Sub-pathway: L-lysine from L-alpha-aminoadipate (fungal route)
Step 1 of 3: L-aminoadipate-semialdehyde dehydrogenase (EC 1.2.1.31); L-2-aminoadipate reductase (EC 1.2.1.95). Genes: RclHR1_01770013 (A0A2Z6QM57)
  (S)-2-amino-6-oxohexanoate + NAD(+) + H2O = L-2-aminoadipate + NADH + 2 H(+) [RHEA:12308]
  (S)-2-amino-6-oxohexanoate + NADP(+) + H2O = L-2-aminoadipate + NADPH + 2 H(+) [RHEA:12304]
  (S)-2-amino-6-oxohexanoate + AMP + diphosphate + NADP(+) = L-2-aminoadipate + NADPH + ATP + H(+) [RHEA:46936]
Step 3 of 3: saccharopine dehydrogenase (NAD(+), L-lysine-forming) (EC 1.5.1.7). Genes: RclHR1_07440003 (A0A2Z6RWE0)
  L-saccharopine + NAD(+) + H2O = L-lysine + 2-oxoglutarate + NADH + H(+) [RHEA:12440]

Pathway: L-lysine biosynthesis via AAA pathway (amino-acid biosynthesis) in Rhizophagus clarus.
